MapMan bin: Chromatin organisation > nucleosome remodeling > CHD chromatin remodeling activities > CHD1-type chromatin remodeling factor (CHR5)
Species: Zostera marina
Database: MapMan bin assignment (PLAZA 5.0)
Identifier: 12.4.7.1
Parent bin: Chromatin organisation > nucleosome remodeling > CHD chromatin remodeling activities

Genes assigned to this bin (1):
- Zosma03g30710
